A KEGG organism pathway
Organism: Isosphaera pallida (Prokaryotes > Bacteria > Planctomycetota > Isosphaera)
The steps and any description are KEGG's general ones. This genome's genes are matched to them by orthology.

[Reaction sequence 1]
1. L-Aspartate => 4-Phospho-L-aspartate. ATP + L-Aspartate <=> ADP + 4-Phospho-L-aspartate (R00480, EC 2.7.2.4). Catalysed by aspartate kinase: Isop_0584.
2. 4-Phospho-L-aspartate => L-Aspartate 4-semialdehyde. L-Aspartate 4-semialdehyde + Orthophosphate + NADP+ <=> 4-Phospho-L-aspartate + NADPH + H+ (R02291, EC 1.2.1.11). Catalysed by aspartate-semialdehyde dehydrogenase: Isop_0149.
3. L-Aspartate 4-semialdehyde => (2S,4S)-4-Hydroxy-2,3,4,5-tetrahydrodipicolinate. L-Aspartate 4-semialdehyde + Pyruvate <=> (2S,4S)-4-Hydroxy-2,3,4,5-tetrahydrodipicolinate + H2O (R10147, EC 4.3.3.7). Catalysed by 4-hydroxy-tetrahydrodipicolinate synthase: Isop_1230.
4. (2S,4S)-4-Hydroxy-2,3,4,5-tetrahydrodipicolinate => 2,3,4,5-Tetrahydrodipicolinate. 2,3,4,5-Tetrahydrodipicolinate + NAD+ + H2O <=> (2S,4S)-4-Hydroxy-2,3,4,5-tetrahydrodipicolinate + NADH + H+ (R04198, EC 1.17.1.8). Catalysed by 4-hydroxy-tetrahydrodipicolinate reductase: Isop_2264. Alternatively: 2,3,4,5-Tetrahydrodipicolinate + NADP+ + H2O <=> (2S,4S)-4-Hydroxy-2,3,4,5-tetrahydrodipicolinate + NADPH + H+ (R04199, EC 1.17.1.8). Catalysed by 4-hydroxy-tetrahydrodipicolinate reductase: Isop_2264.
5. 2,3,4,5-Tetrahydrodipicolinate <=> LL-2,6-Diaminoheptanedioate. LL-2,6-Diaminoheptanedioate + 2-Oxoglutarate <=> 2,3,4,5-Tetrahydrodipicolinate + L-Glutamate + H2O (R07613, EC 2.6.1.83). Catalysed by LL-diaminopimelate aminotransferase: Isop_1621.
6. LL-2,6-Diaminoheptanedioate <=> meso-2,6-Diaminoheptanedioate (R02735, EC 5.1.1.7). Catalysed by diaminopimelate epimerase: Isop_0039.
7. meso-2,6-Diaminoheptanedioate => L-Lysine. meso-2,6-Diaminoheptanedioate <=> L-Lysine + CO2 (R00451, EC 4.1.1.20). Catalysed by diaminopimelate decarboxylase: Isop_1142.

[Reaction sequence 2 (genes listed for only part of it)]
1. L-Aspartate => 4-Phospho-L-aspartate. Reaction R00480 (Isop_0584), as in step 1 of reaction sequence 1.
2. 4-Phospho-L-aspartate => L-Aspartate 4-semialdehyde. Reaction R02291 (Isop_0149), as in step 2 of reaction sequence 1.
3. L-Aspartate 4-semialdehyde => (2S,4S)-4-Hydroxy-2,3,4,5-tetrahydrodipicolinate. Reaction R10147 (Isop_1230), as in step 3 of reaction sequence 1.
4. (2S,4S)-4-Hydroxy-2,3,4,5-tetrahydrodipicolinate => 2,3,4,5-Tetrahydrodipicolinate. Reaction R04198 (Isop_2264), as in step 4 of reaction sequence 1. Alternatively: Reaction R04199 (Isop_2264), as in step 4 of reaction sequence 1.
5. 2,3,4,5-Tetrahydrodipicolinate => N-Succinyl-2-L-amino-6-oxoheptanedioate. Reaction R04365. No gene is listed for this step.
6. N-Succinyl-2-L-amino-6-oxoheptanedioate <=> N-Succinyl-LL-2,6-diaminoheptanedioate. N-Succinyl-LL-2,6-diaminoheptanedioate + 2-Oxoglutarate <=> N-Succinyl-2-L-amino-6-oxoheptanedioate + L-Glutamate (R04475, EC 2.6.1.17). Catalysed by acetylornithine/N-succinyldiaminopimelate aminotransferase: Isop_0653.
7. N-Succinyl-LL-2,6-diaminoheptanedioate => LL-2,6-Diaminoheptanedioate. N-Succinyl-LL-2,6-diaminoheptanedioate + H2O <=> Succinate + LL-2,6-Diaminoheptanedioate (R02734, EC 3.5.1.18). Catalysed by succinyl-diaminopimelate desuccinylase: Isop_0974.
8. LL-2,6-Diaminoheptanedioate <=> meso-2,6-Diaminoheptanedioate. Reaction R02735 (Isop_0039), as in step 6 of reaction sequence 1.
9. meso-2,6-Diaminoheptanedioate => L-Lysine. Reaction R00451 (Isop_1142), as in step 7 of reaction sequence 1.

[Further reactions]
* 2-Oxoadipate <=> L-2-Aminoadipate. L-2-Aminoadipate + 2-Oxoglutarate <=> 2-Oxoadipate + L-Glutamate (R01939, EC 2.6.1.39). Catalysed by 2-aminoadipate transaminase: Isop_0345.
* L-Homoserine <=> L-Aspartate 4-semialdehyde. L-Homoserine + NAD+ <=> L-Aspartate 4-semialdehyde + NADH + H+ (R01773, EC 1.1.1.3). Catalysed by homoserine dehydrogenase: Isop_0683.
* L-Homoserine <=> L-Aspartate 4-semialdehyde. L-Homoserine + NADP+ <=> L-Aspartate 4-semialdehyde + NADPH + H+ (R01775, EC 1.1.1.3). Catalysed by homoserine dehydrogenase: Isop_0683.

This pathway is Lysine biosynthesis - Isosphaera pallida.
KEGG pathway ipa00300
Class: Metabolism > Amino acid metabolism

[Modules complete in this genome]
* Lysine biosynthesis, DAP aminotransferase pathway, aspartate => lysine (M00527)
